Organism: Rugamonas fusca. Proteins placed by automatic annotation (unreviewed entries).

Sub-pathway: heme O from protoheme
Step 1 of 1: heme o synthase (EC 2.5.1.141). Genes: ctaB (H3H36_09885, A0A7W2EGS7)
  heme b + (2E,6E)-farnesyl diphosphate + H2O = Fe(II)-heme o + diphosphate [RHEA:28070]

Pathway: heme O biosynthesis (porphyrin-containing compound metabolism) in Rugamonas fusca.
